RNA processing > pre-mRNA splicing > spliceosome assembly and disassembly > RNA helicase activities > RNA helicase (Prp5)
Erigeron canadensis, MapMan bin assignment (PLAZA 5.0)

Identifier: 16.2.7.1.2
Parent bin: RNA processing > pre-mRNA splicing > spliceosome assembly and disassembly > RNA helicase activities

Genes assigned to this bin (1):
- ECA236G4031
